MapMan bin: Solute transport > carrier-mediated transport > IT superfamily > proton:sodium cation antiporter (NHD)
Species: Citrus clementina
Database: MapMan bin assignment (PLAZA 5.0)
Identifier: 24.2.7.3
Parent bin: Solute transport > carrier-mediated transport > IT superfamily

Genes assigned to this bin (2):
- LOC18035032 (sodium/proton antiporter 1)
- LOC18034801 (sodium/proton antiporter 1)
